Molybdopterin biosynthesis in Lophiotrema nucula

Class: Cofactor biosynthesis. Proteins placed by automatic annotation (unreviewed entries).

Member: molybdopterin synthase (EC 2.8.1.12). Genes: cnxH (BDV96DRAFT_615413, A0A6A5YSC8)
  2 [molybdopterin-synthase sulfur-carrier protein]-C-terminal-Gly-aminoethanethioate + cyclic pyranopterin phosphate + H2O = molybdopterin + 2 [molybdopterin-synthase sulfur-carrier protein]-C-terminal Gly-Gly + 2 H(+) [RHEA:26333]
Member: molybdopterin molybdotransferase (EC 2.10.1.1); molybdopterin adenylyltransferase (EC 2.7.7.75). Genes: BDV96DRAFT_564393 (A0A6A5ZP83)
  adenylyl-molybdopterin + molybdate = Mo-molybdopterin + AMP + H(+) [RHEA:35047]
  molybdopterin + ATP + H(+) = adenylyl-molybdopterin + diphosphate [RHEA:31331]
Member: molybdopterin-synthase adenylyltransferase (EC 2.7.7.80); molybdopterin synthase sulfurtransferase (EC 2.8.1.11). Genes: uba4 (BDV96DRAFT_498527, A0A6A5YYZ1)
  [molybdopterin-synthase sulfur-carrier protein]-C-terminal Gly-Gly + ATP + H(+) = [molybdopterin-synthase sulfur-carrier protein]-C-terminal Gly-Gly-AMP + diphosphate [RHEA:43616]
  [molybdopterin-synthase sulfur-carrier protein]-C-terminal Gly-Gly-AMP + S-sulfanyl-L-cysteinyl-[cysteine desulfurase] + AH2 = [molybdopterin-synthase sulfur-carrier protein]-C-terminal-Gly-aminoethanethioate + L-cysteinyl-[cysteine desulfurase] + A + AMP + 2 H(+) [RHEA:48612]
Member: GTP 3',8-cyclase (EC 4.1.99.22). Genes: BDV96DRAFT_485898 (A0A6A5ZNV0)
  GTP + AH2 + S-adenosyl-L-methionine = (8S)-3',8-cyclo-7,8-dihydroguanosine 5'-triphosphate + 5'-deoxyadenosine + L-methionine + A + H(+) [RHEA:49576]
Member: cyclic pyranopterin monophosphate synthase (EC 4.6.1.17). Genes: BDV96DRAFT_458665 (A0A6A5ZKN0)
  (8S)-3',8-cyclo-7,8-dihydroguanosine 5'-triphosphate = cyclic pyranopterin phosphate + diphosphate [RHEA:49580]
Other members. Genes: cnxG (BDV96DRAFT_583207, A0A6A5YVT9)
